1-deoxy-D-xylulose 5-phosphate biosynthesis in Aeromicrobium ginsengisoli

Class: Metabolic intermediate biosynthesis. Proteins placed by automatic annotation (unreviewed entries).

Sub-pathway: 1-deoxy-D-xylulose 5-phosphate from D-glyceraldehyde 3-phosphate and pyruvate
Step 1 of 1: 1-deoxy-D-xylulose-5-phosphate synthase (EC 2.2.1.7). Genes: dxs (ESP70_002020, A0A5M4FHA9)
  D-glyceraldehyde 3-phosphate + pyruvate + H(+) = 1-deoxy-D-xylulose 5-phosphate + CO2 [RHEA:12605]
